# Secondary metabolism > terpenoids > carotenoid biosynthesis > carotenes > lycopene beta cyclase (LCY-b)

Organism: Setaria viridis
Source: MapMan bin assignment (PLAZA 5.0)

Genes assigned to this bin (1):
- LOC117846878 (lycopene beta cyclase, chloroplastic)

Identifier: 9.1.6.1.6
Parent bin: Secondary metabolism > terpenoids > carotenoid biosynthesis > carotenes
